Organism: Mucilaginibacter paludis DSM 18603. Proteins placed by automatic annotation (unreviewed entries).

Member: apolipoprotein N-acyltransferase (EC 2.3.1.269). Genes: lnt (Mucpa_2843, H1YAB1)
  N-terminal S-1,2-diacyl-sn-glyceryl-L-cysteinyl-[lipoprotein] + a glycerophospholipid = N-acyl-S-1,2-diacyl-sn-glyceryl-L-cysteinyl-[lipoprotein] + a 2-acyl-sn-glycero-3-phospholipid + H(+) [RHEA:48228]

Pathway: lipoprotein biosynthesis (N-acyl transfer) (protein modification) in Mucilaginibacter paludis DSM 18603.
